Nucleotide metabolism > pyrimidines > salvage pathway > uracil phosphoribosyltransferase (UPP)
Phyllostachys edulis, MapMan bin assignment (PLAZA 5.0)

Identifier: 6.2.2.2
Parent bin: Nucleotide metabolism > pyrimidines > salvage pathway

Genes assigned to this bin (3):
- PH02Gene30747
- PH02Gene47223
- PH02Gene50201
